L-cysteine biosynthesis in Saimiri boliviensis boliviensis

Class: Amino-acid biosynthesis. Proteins placed by automatic annotation (unreviewed entries).

Sub-pathway: L-cysteine from L-homocysteine and L-serine
Step 1 of 2: cystathionine beta-synthase (EC 4.2.1.22). Genes: ENSSBOG00000022215.1 (A0A2K6STS3)
  L-homocysteine + L-serine = L,L-cystathionine + H2O [RHEA:10112]
Step 2 of 2: cystathionine gamma-lyase (EC 4.4.1.1); homocysteine desulfhydrase (EC 4.4.1.2). Genes: ENSSBOG00000004834.1 (A0A2K6S153)
  L,L-cystathionine + H2O = 2-oxobutanoate + L-cysteine + NH4(+) [RHEA:14005]
  L-homocysteine + H2O = 2-oxobutanoate + hydrogen sulfide + NH4(+) + H(+) [RHEA:14501]
  L-homoserine = 2-oxobutanoate + NH4(+) [RHEA:24923]
  L-cysteine + H2O = hydrogen sulfide + pyruvate + NH4(+) + H(+) [RHEA:24931]
  L-selenocystathionine + H2O = L-selenocysteine + 2-oxobutanoate + NH4(+) [RHEA:31151]
Step 2 of 2: cystathionine gamma-lyase (EC 4.4.1.1); homocysteine desulfhydrase (EC 4.4.1.2). Genes: ENSSBOG00000004834.1 (A0A2K6S152)
  L,L-cystathionine + H2O = 2-oxobutanoate + L-cysteine + NH4(+) [RHEA:14005]
  L-homoserine = 2-oxobutanoate + NH4(+) [RHEA:24923]
  L-homocysteine + H2O = 2-oxobutanoate + hydrogen sulfide + NH4(+) + H(+) [RHEA:14501]
  L-cysteine + H2O = hydrogen sulfide + pyruvate + NH4(+) + H(+) [RHEA:24931]
  L-selenocystathionine + H2O = L-selenocysteine + 2-oxobutanoate + NH4(+) [RHEA:31151]
Step 2 of 2: cystathionine gamma-lyase (EC 4.4.1.1); homocysteine desulfhydrase (EC 4.4.1.2). Genes: ENSSBOG00000004834.1 (A0A2K6S142)
  L,L-cystathionine + H2O = 2-oxobutanoate + L-cysteine + NH4(+) [RHEA:14005]
  L-cysteine + H2O = hydrogen sulfide + pyruvate + NH4(+) + H(+) [RHEA:24931]
  L-homocysteine + H2O = 2-oxobutanoate + hydrogen sulfide + NH4(+) + H(+) [RHEA:14501]
  L-homoserine = 2-oxobutanoate + NH4(+) [RHEA:24923]
  L-selenocystathionine + H2O = L-selenocysteine + 2-oxobutanoate + NH4(+) [RHEA:31151]
